One subsystem of EMBL GEMs Pseudomonas balearica DSM 6083 DSM6083 SP1402, a genome-scale metabolic model of Pseudomonas balearica DSM 6083 DSM6083 SP1402: 10 reactions and 1 gene.
The model file names no subsystems; reactions are grouped by the subsystem or pathway that their identifiers have in BiGG, VMH, KEGG or MetaCyc, so a group may be only a fragment of its pathway.

reaction | equation | compartment | EC | gene rule | PMID
3 Hydroxyacyl ACPCoA Transacylase | (R)-3-Hydroxydecanoyl-[acyl-carrier protein] + CoA <-> Acyl carrier protein + (R)-Hydroxydecanoyl-CoA | cytosol | - | - | -
3 Hydroxyacyl ACPCoA Transacylase | (R)-3-Hydroxydodecanoyl-[acyl-carrier protein] + CoA <-> Acyl carrier protein + (R)-3-Hydroxydodecanoyl-CoA | cytosol | - | - | -
3 Hydroxyacyl ACPCoA Transacylase | (R)-3-Hydroxytetradecanoyl-[acyl-carrier protein] + CoA <-> Acyl carrier protein + (R)-3-hydroxytetradecanoyl-coa | cytosol | - | - | -
3 Hydroxyacyl ACPCoA Transacylase | (R)-3-Hydroxyhexanoyl-[acyl-carrier protein] + CoA <-> Acyl carrier protein + (R)-Hydroxyhexanoyl-CoA | cytosol | - | - | -
3 Hydroxyacyl ACPCoA Transacylase | (R)-3-Hydroxyoctanoyl-[acyl-carrier protein] + CoA <-> Acyl carrier protein + (R)-Hydroxyoctanoyl-CoA | cytosol | - | - | -
3R  3 Hydroxyacyl CoANADP oxidoreductase | 3-Oxooctanoyl-CoA + H+ + NADPH <-> NADP+ + (R)-Hydroxyoctanoyl-CoA | cytosol | 1.1.1.36 | fabG | -
3R  3 Hydroxyacyl CoANADP oxidoreductase | 3-Oxohexanoyl-CoA + H+ + NADPH <-> NADP+ + (R)-Hydroxyhexanoyl-CoA | cytosol | 1.1.1.36 | fabG | -
3R  3 Hydroxyacyl CoANADP oxidoreductase | 3-Oxotetradecanoyl-CoA + H+ + NADPH <-> NADP+ + (R)-3-hydroxytetradecanoyl-coa | cytosol | 1.1.1.36 | fabG | -
R  Hydroxyacyl CoANADP oxidoreductase | 3-Oxododecanoyl-CoA + H+ + NADPH <-> NADP+ + (R)-3-Hydroxydodecanoyl-CoA | cytosol | - | fabG | -
3R  3 Hydroxyacyl CoANADP oxidoreductase | 3-Oxodecanoyl-CoA + H+ + NADPH <-> NADP+ + (R)-Hydroxydecanoyl-CoA | cytosol | 1.1.1.36 | fabG | -

Subsystem: PHAs Metabolism